A KEGG organism pathway
Organism: Aciduricibacillus chroicocephali (Prokaryotes > Bacteria > Bacilli > Aciduricibacillus)
Genes are placed on KEGG's reference pathway by orthology. The organism may not use every step.
Only part of this genome's gene assignments is listed here.

[Reactions]
Acetyl-CoA <=> Acetoacetyl-CoA. 2 Acetyl-CoA <=> CoA + Acetoacetyl-CoA (R00238, EC 2.3.1.9). Catalysed by acetyl-CoA C-acetyltransferase: QR721_12480.
Acetoacetate <=> (R)-3-Hydroxybutanoate. (R)-3-Hydroxybutanoate + NAD+ <=> Acetoacetate + NADH + H+ (R01361, EC 1.1.1.30). Catalysed by 3-hydroxybutyrate dehydrogenase: QR721_03795.
Succinate <=> Fumarate. Quinone + Succinate <=> Hydroquinone + Fumarate (R02164, EC 1.3.5.1). Catalysed by succinate dehydrogenase flavoprotein subunit: sdhA (QR721_08740); succinate dehydrogenase iron-sulfur subunit: sdhB (QR721_08735).
Pyruvate => (S)-2-Acetolactate. (S)-2-Acetolactate + CO2 <=> 2 Pyruvate (R00226, EC 2.2.1.6). Catalysed by acetolactate synthase I/II/III large subunit: ilvB (QR721_02120), QR721_13510; acetolactate synthase I/III small subunit: ilvN (QR721_02125).
Butanoyl-CoA <=> Butanoylphosphate. Butanoyl-CoA + Orthophosphate <=> CoA + Butanoylphosphate (R01174, EC 2.3.1.19). Catalysed by phosphate butyryltransferase: QR721_07545.
Butanoic acid <=> Butanoylphosphate. ATP + Butanoic acid <=> ADP + Butanoylphosphate (R01688, EC 2.7.2.7). Catalysed by butyrate kinase: buk (QR721_07540).
Crotonoyl-CoA <=> (S)-3-Hydroxybutanoyl-CoA. (S)-3-Hydroxybutanoyl-CoA <=> Crotonoyl-CoA + H2O (R03026, EC 4.2.1.150). Catalysed by short-chain-enoyl-CoA hydratase: QR721_06770.

The pathway described above: Butanoate metabolism - Aciduricibacillus chroicocephali
KEGG pathway achp00650
Class: Metabolism > Carbohydrate metabolism
